C5-Branched dibasic acid metabolism - Carbonicoccus niuqiaonis
KEGG pathway cnu00660
Organism: Carbonicoccus niuqiaonis (Prokaryotes > Bacteria > Actinomycetota > Carbonicoccus)
Projected from a reference pathway through KEGG orthologs, so not all of it need apply to this organism.
Only part of this genome's gene assignments is listed here.
Class: Metabolism > Carbohydrate metabolism

[Reactions]
  Itaconate <=> Itaconyl-CoA. ATP + Itaconate + CoA <=> ADP + Orthophosphate + Itaconyl-CoA (R02404, EC 6.2.1.5). Catalysed by succinyl-CoA synthetase alpha subunit: sucD (ACQBAU_14635).
